# Atrazine degradation - Saccharophagus degradans
KEGG pathway sde00791
Organism: Saccharophagus degradans (Prokaryotes > Bacteria > other Gammaproteobacteria > Saccharophagus)
Projected from a reference pathway through KEGG orthologs, so not all of it need apply to this organism.
Class: Metabolism > Xenobiotics biodegradation and metabolism

Reactions:
- Urea => CO2. Urea + H2O <=> CO2 + 2 Ammonia (R00131, EC 3.5.1.5). Catalysed by urease subunit alpha: Sde_0221; urease subunit beta: Sde_0220; urease subunit gamma: Sde_0219.
- Urea => Urea-1-carboxylate. ATP + Urea + HCO3- <=> ADP + Orthophosphate + Urea-1-carboxylate (R00774, EC 6.3.4.6). Catalysed by urea/guanidine carboxylase: Sde_1127.
- Urea-1-carboxylate => CO2. Urea-1-carboxylate + H2O <=> 2 CO2 + 2 Ammonia (R00005, EC 3.5.1.54). Catalysed by allophanate hydrolase: Sde_1128.
- Urea => HCO3-. Urea + 2 H2O <=> HCO3- + 2 Ammonia (R13420, EC 3.5.1.5). Catalysed by urease subunit alpha: Sde_0221; urease subunit beta: Sde_0220; urease subunit gamma: Sde_0219.
- ATP + Guanidine + HCO3- <=> ADP + Orthophosphate + Carboxyguanidine (R13626, EC 6.3.4.26). Catalysed by urea/guanidine carboxylase: Sde_1127.
